Exchange and demand reactions in Spiroplasma kunkelii CR2 3x
Subsystem of EMBL GEMs Spiroplasma kunkelii CR2 3x, a genome-scale metabolic model of Spiroplasma kunkelii CR2 3x. It holds 73 reactions.

Boundary reactions, extracellular space, both ways: D-Glucose; H2O; H+; L-Leucine; 4-Aminobenzoate; 4-Hydroxybenzaldehyde; 4-Hydroxybenzoate; L-Alanine; Chloride; 6-Phospho-D-gluconate; Acetaldehyde; Phosphate; Riboflavin; Ammonium; Aminoimidazole-riboside; L-Glutamine; L-Serine; L-Threonine; L-Arginine; Fe3+; L-Lysine; Ornithine; L-Aspartate; L-Phenylalanine; Potassium; Benzaldehyde; Benzoate; Calcium; Magnesium; Mn2+; Co2+; Zinc; Succinate; Formate; CO2; Coenzyme A; Cu2+; O2; Cytidine; Deoxycytidine; Deoxyuridine; Fe2+; Folate; D-Fructose; Fumarate; Glycerophosphoglycerol; Galactitol; Reduced glutathione; Glycolate; Guanine; Hydrogen sulfide; Protoheme; L-Histidine; Hypoxanthine; L-Isoleucine; Indole; L-Methionine; Undecaprenyl-diphospho-N-acetylmuramoyl-(N-acetylglucosamine)-L-ala-D-glu-meso-2,6-diaminopimeloyl-D-ala-D-ala; NMN; Nicotinamide; Nitrite; Phthiocerol dimycocerosate A (Mtb); Phosphoenolpyruvate; (R)-Pantothenate; Putrescine; Sulfate; L-Tyrosine; L-Valine; Alpha-D-Ribose 5-phosphate; Thiamin; Uracil; Xanthine.
Boundary reactions, cytosol, leaves the system: Heme O.